L-cysteine biosynthesis in Wenxinia saemankumensis

Class: Amino-acid biosynthesis. Proteins placed by automatic annotation (unreviewed entries).

Sub-pathway: L-cysteine from L-serine
Step 1 of 2: serine O-acetyltransferase (EC 2.3.1.30). Genes: SAMN05444417_2824 (A0A1M6GN54)
  L-serine + acetyl-CoA = O-acetyl-L-serine + CoA [RHEA:24560]
